Pathway: Base excision repair - Sporosarcina ureae
KEGG pathway sure03410
Organism: Sporosarcina ureae (Prokaryotes > Bacteria > Bacilli > Sporosarcina)
Derived from the reference map by orthology, which does not show that the pathway is active here.
Only part of this genome's gene assignments is listed here.
Class: Genetic Information Processing > Replication and repair

Genes
ligA (SporoP32a_06375): DNA ligase (NAD+) [K01972; EC 6.5.1.2]
SporoP32a_01900: single-stranded-DNA-specific exonuclease RecJ [K07462; EC 3.1.-.-]
